Siroheme biosynthesis in Candidatus Paraburkholderia kirkii UZHbot1

Class: Porphyrin-containing compound metabolism. Proteins placed by automatic annotation (unreviewed entries).

Other members. Genes: BKIR_c132_1782 (G4M585)
